# Terpenoid backbone biosynthesis - Kwoniella europaea
KEGG pathway ker00900
Organism: Kwoniella europaea (Eukaryotes > Fungi > Basidiomycetes > Tremellomycetes)
Projected from a reference pathway through KEGG orthologs, so not all of it need apply to this organism.
Class: Metabolism > Metabolism of terpenoids and polyketides

Terpenoids, also known as isoprenoids, are a large class of natural products consisting of isoprene (C5) units. There are two biosynthetic pathways, the mevalonate pathway and the non-mevalonate pathway or the MEP/DOXP pathway, for the terpenoid building blocks: isopentenyl diphosphate (IPP) and dimethylallyl diphosphate (DMAPP). The action of prenyltransferases then generates higher-order building blocks: geranyl diphosphate (GPP), farsenyl diphosphate (FPP), and geranylgeranyl diphosphate (GGPP), which are the precursors of monoterpenoids (C10), sesquiterpenoids (C15), and diterpenoids (C20), respectively. Condensation of these building blocks gives rise to the precursors of sterols (C30) and carotenoids (C40). The MEP/DOXP pathway is absent in higher animals and fungi, but in green plants the MEP/DOXP and mevalonate pathways co-exist in separate cellular compartments. The MEP/DOXP pathway, operating in the plastids, is responsible for the formation of essential oil monoterpenes and linalyl acetate, some sesquiterpenes, diterpenes, and carotenoids and phytol. The mevalonate pathway, operating in the cytosol, gives rise to triterpenes, sterols, and most sesquiterpenes.

## C10-C20 isoprenoid biosynthesis, non-plant eukaryotes (module M00367, complete in this genome)
1) Dimethylallyl diphosphate + Isopentenyl diphosphate => Geranyl diphosphate. Dimethylallyl diphosphate + Isopentenyl diphosphate <=> Diphosphate + Geranyl diphosphate (R01658, EC 2.5.1.1). Catalysed by farnesyl diphosphate synthase: V865_000499 (91099303); geranylgeranyl diphosphate synthase, type III: V865_008660 (91107461).
2) Geranyl diphosphate + Isopentenyl diphosphate => trans,trans-Farnesyl diphosphate. Geranyl diphosphate + Isopentenyl diphosphate <=> Diphosphate + trans,trans-Farnesyl diphosphate (R02003, EC 2.5.1.10). Catalysed by farnesyl diphosphate synthase: V865_000499; geranylgeranyl diphosphate synthase, type III: V865_008660.
3) trans,trans-Farnesyl diphosphate + Isopentenyl diphosphate => Geranylgeranyl diphosphate. trans,trans-Farnesyl diphosphate + Isopentenyl diphosphate <=> Diphosphate + Geranylgeranyl diphosphate (R02061, EC 2.5.1.29). Catalysed by geranylgeranyl diphosphate synthase, type III: V865_008660.

## C5 isoprenoid biosynthesis, mevalonate pathway (module M00095, partly present)
1) Acetyl-CoA <=> Acetoacetyl-CoA. 2 Acetyl-CoA <=> CoA + Acetoacetyl-CoA (R00238, EC 2.3.1.9). Catalysed by acetyl-CoA C-acetyltransferase: V865_003609 (91102412).
2) Acetoacetyl-CoA + Acetyl-CoA => (S)-3-Hydroxy-3-methylglutaryl-CoA. (S)-3-Hydroxy-3-methylglutaryl-CoA + CoA <=> Acetyl-CoA + H2O + Acetoacetyl-CoA (R01978, EC 2.3.3.10). Catalysed by hydroxymethylglutaryl-CoA synthase: V865_007875 (91106676).
3) (S)-3-Hydroxy-3-methylglutaryl-CoA => (R)-Mevalonate. (R)-Mevalonate + CoA + 2 NADP+ <=> (S)-3-Hydroxy-3-methylglutaryl-CoA + 2 NADPH + 2 H+ (R02082, EC 1.1.1.34). Catalysed by hydroxymethylglutaryl-CoA reductase (NADPH): V865_006243 (91105044).
4) (R)-Mevalonate => (R)-5-Phosphomevalonate. Reaction R02245. No gene is listed for this step.
5) (R)-5-Phosphomevalonate => (R)-5-Diphosphomevalonate. ATP + (R)-5-Phosphomevalonate <=> ADP + (R)-5-Diphosphomevalonate (R03245, EC 2.7.4.2). Catalysed by phosphomevalonate kinase: V865_005320 (91104121).
6) (R)-5-Diphosphomevalonate => Isopentenyl diphosphate. ATP + (R)-5-Diphosphomevalonate <=> ADP + Orthophosphate + Isopentenyl diphosphate + CO2 (R01121, EC 4.1.1.33). Catalysed by diphosphomevalonate decarboxylase: V865_002805 (91101609).
7) Isopentenyl diphosphate <=> Dimethylallyl diphosphate (R01123, EC 5.3.3.2). Catalysed by isopentenyl-diphosphate Delta-isomerase: V865_000976 (91099780).

## Further reactions
trans,trans-Farnesyl diphosphate => ditrans,polycis-Polyprenyl diphosphate. trans,trans-Farnesyl diphosphate + n Isopentenyl diphosphate <=> ditrans,polycis-Polyprenyl diphosphate + n Diphosphate (R05556, EC 2.5.1.87). Catalysed by ditrans,polycis-polyprenyl diphosphate synthase: V865_002882 (91101686).
trans,trans-Farnesyl diphosphate => all-trans-Hexaprenyl diphosphate. trans,trans-Farnesyl diphosphate + 3 Isopentenyl diphosphate <=> all-trans-Hexaprenyl diphosphate + 3 Diphosphate (R09245, EC 2.5.1.83). Catalysed by hexaprenyl diphosphate synthase: V865_002277 (91101081).
trans,trans-Farnesyl diphosphate => S-Farnesyl protein. trans,trans-Farnesyl diphosphate + Protein-cysteine <=> S-Farnesyl protein + Diphosphate (R09844, EC 2.5.1.58). Catalysed by protein farnesyltransferase subunit beta: V865_004823 (91103624); protein farnesyltransferase/geranylgeranyltransferase type-1 subunit alpha: V865_000666 (91099470).
S-Farnesyl protein => Protein C-terminal S-farnesyl-L-cysteine. S-Farnesyl protein + H2O <=> Protein C-terminal S-farnesyl-L-cysteine + Peptide (R09845, EC 3.4.24.84). Catalysed by STE24 endopeptidase: V865_006186 (91104987); intramembrane prenyl-peptidase: V865_004108 (91102910).
Protein C-terminal S-farnesyl-L-cysteine => Protein C-terminal S-farnesyl-L-cysteine methyl ester. S-Adenosyl-L-methionine + Protein C-terminal S-farnesyl-L-cysteine <=> S-Adenosyl-L-homocysteine + Protein C-terminal S-farnesyl-L-cysteine methyl ester (R04496, EC 2.1.1.100). Catalysed by protein-S-isoprenylcysteine O-methyltransferase: V865_003883 (91102685).
Farnesylcysteine => 2-trans,6-trans-Farnesal. Farnesylcysteine + Oxygen + H2O <=> 2-trans,6-trans-Farnesal + L-Cysteine + Hydrogen peroxide (R09562, EC 1.8.3.5, 1.8.3.6). Catalysed by prenylcysteine oxidase / farnesylcysteine lyase: V865_004004 (91102806).
Geranylgeranyl diphosphate => all-trans-Hexaprenyl diphosphate. Geranylgeranyl diphosphate + 2 Isopentenyl diphosphate <=> all-trans-Hexaprenyl diphosphate + 2 Diphosphate (R09246, EC 2.5.1.82). Catalysed by hexaprenyl diphosphate synthase: V865_002277.

## Modules complete in this genome
C10-C20 isoprenoid biosynthesis, non-plant eukaryotes (M00367)
